Tetrahydrofolate interconversion in Arcanobacterium bovis

Class: One-carbon metabolism. Proteins placed by automatic annotation (unreviewed entries).

Member: glycine hydroxymethyltransferase (EC 2.1.2.1). Genes: glyA (EZJ44_04830, A0A4Q9V1Z7)
  (6R)-5,10-methylene-5,6,7,8-tetrahydrofolate + glycine + H2O = (6S)-5,6,7,8-tetrahydrofolate + L-serine [RHEA:15481]
Member: methenyltetrahydrofolate cyclohydrolase (EC 3.5.4.9); methylenetetrahydrofolate dehydrogenase (NADP(+)) (EC 1.5.1.5). Genes: folD (EZJ44_04825, A0A4Q9V1Z9)
  (6R)-5,10-methenyltetrahydrofolate + H2O = (6R)-10-formyltetrahydrofolate + H(+) [RHEA:23700]
  (6R)-5,10-methylene-5,6,7,8-tetrahydrofolate + NADP(+) = (6R)-5,10-methenyltetrahydrofolate + NADPH [RHEA:22812]
